Isopentenyl diphosphate biosynthesis via DXP pathway in Rubrivivax gelatinosus IL144

Class: Isoprenoid biosynthesis. Proteins placed by automatic annotation (unreviewed entries).

Sub-pathway: isopentenyl diphosphate from 1-deoxy-D-xylulose 5-phosphate
Step 1 of 6: 1-deoxy-D-xylulose-5-phosphate reductoisomerase (EC 1.1.1.267). Genes: dxr (RGE_27330, I0HST5)
  2-C-methyl-D-erythritol 4-phosphate + NADP(+) = 1-deoxy-D-xylulose 5-phosphate + NADPH + H(+) [RHEA:13717]
Step 2 of 6: 2-C-methyl-D-erythritol 4-phosphate cytidylyltransferase (EC 2.7.7.60). Genes: ispD (RGE_26910, I0HSP3)
  2-C-methyl-D-erythritol 4-phosphate + CTP + H(+) = 4-CDP-2-C-methyl-D-erythritol + diphosphate [RHEA:13429]
Step 3 of 6: 4-(cytidine 5'-diphospho)-2-C-methyl-D-erythritol kinase (EC 2.7.1.148). Genes: ispE (RGE_08720, I0HMH6)
  4-CDP-2-C-methyl-D-erythritol + ATP = 4-CDP-2-C-methyl-D-erythritol 2-phosphate + ADP + H(+) [RHEA:18437]
Step 4 of 6: 2-C-methyl-D-erythritol 2,4-cyclodiphosphate synthase (EC 4.6.1.12). Genes: ispF (RGE_26900, I0HSP2)
  4-CDP-2-C-methyl-D-erythritol 2-phosphate = 2-C-methyl-D-erythritol 2,4-cyclic diphosphate + CMP [RHEA:23864]
Step 5 of 6: (E)-4-hydroxy-3-methylbut-2-enyl-diphosphate synthase (flavodoxin) (EC 1.17.7.3). Genes: ispG (RGE_27560, I0HSV8)
  (2E)-4-hydroxy-3-methylbut-2-enyl diphosphate + oxidized [flavodoxin] + H2O + 2 H(+) = 2-C-methyl-D-erythritol 2,4-cyclic diphosphate + reduced [flavodoxin] [RHEA:43604]
Step 6 of 6: 4-hydroxy-3-methylbut-2-enyl diphosphate reductase (EC 1.17.7.4). Genes: ispH (RGE_35320, I0HV34)
  dimethylallyl diphosphate + 2 oxidized [2Fe-2S]-[ferredoxin] + H2O = (2E)-4-hydroxy-3-methylbut-2-enyl diphosphate + 2 reduced [2Fe-2S]-[ferredoxin] + 2 H(+) [RHEA:24825]
  isopentenyl diphosphate + 2 oxidized [2Fe-2S]-[ferredoxin] + H2O = (2E)-4-hydroxy-3-methylbut-2-enyl diphosphate + 2 reduced [2Fe-2S]-[ferredoxin] + 2 H(+) [RHEA:24488]
